# Carbon fixation pathways in prokaryotes - Methylosinus sp. C49
KEGG pathway mecq00720
Organism: Methylosinus sp. C49 (Prokaryotes > Bacteria > Alphaproteobacteria > Methylosinus)
Genes are placed on KEGG's reference pathway by orthology. The organism may not use every step.
Class: Metabolism > Energy metabolism

Phosphate acetyltransferase-acetate kinase pathway, acetyl-CoA => acetate (module M00579, complete in this genome)
(1) Acetyl-CoA <=> Acetyl phosphate. Acetyl-CoA + Orthophosphate <=> CoA + Acetyl phosphate (R00230, EC 2.3.1.8). Catalysed by phosphate acetyltransferase: MSC49_13970.
(2) Acetyl phosphate <=> Acetate. ATP + Acetate <=> ADP + Acetyl phosphate (R00315, EC 2.7.2.1). Catalysed by acetate kinase: ackA (MSC49_13960).

Reductive citrate cycle (Arnon-Buchanan cycle) (module M00173, partly present)
(1) Acetyl-CoA => Pyruvate. Reaction R01196 or R10866. No gene is listed for this step.
(2) Pyruvate => Phosphoenolpyruvate. ATP + Pyruvate + H2O <=> AMP + Phosphoenolpyruvate + Orthophosphate (R00199, EC 2.7.9.2). Catalysed by pyruvate, water dikinase: ppsA (MSC49_41900). Alternatively: ATP + Pyruvate + Orthophosphate <=> AMP + Phosphoenolpyruvate + Diphosphate (R00206, EC 2.7.9.1). Catalysed by pyruvate, orthophosphate dikinase: ppdK (MSC49_19780).
(3) Phosphoenolpyruvate => Oxaloacetate. Orthophosphate + Oxaloacetate <=> H2O + Phosphoenolpyruvate + CO2 (R00345, EC 4.1.1.31). Catalysed by phosphoenolpyruvate carboxylase: MSC49_04620, ppc (MSC49_21690).
(4) Oxaloacetate => (S)-Malate. (S)-Malate + NAD+ <=> Oxaloacetate + NADH + H+ (R00342, EC 1.1.1.37). Catalysed by malate dehydrogenase: mdh (MSC49_14330).
(5) (S)-Malate <=> Fumarate. (S)-Malate <=> Fumarate + H2O (R01082, EC 4.2.1.2). Catalysed by fumarate hydratase, class II: fumC1 (MSC49_05860).
(6) Fumarate <=> Succinate. Quinone + Succinate <=> Hydroquinone + Fumarate (R02164, EC 1.3.5.1). Catalysed by succinate dehydrogenase flavoprotein subunit: sdhA (MSC49_18230); succinate dehydrogenase iron-sulfur subunit: sdhB (MSC49_18260); succinate dehydrogenase cytochrome b subunit: MSC49_18210; succinate dehydrogenase membrane anchor subunit: sdhD (MSC49_18220).
(7) Succinate => Succinyl-CoA. ATP + Succinate + CoA <=> ADP + Orthophosphate + Succinyl-CoA (R00405, EC 6.2.1.5). Catalysed by succinyl-CoA synthetase alpha subunit: sucD (MSC49_15150); succinyl-CoA synthetase beta subunit: sucC_2 (MSC49_14320).
(8) Succinyl-CoA => 2-Oxoglutarate. Reaction R01197. No gene is listed for this step.
(9) 2-Oxoglutarate => Isocitrate. Isocitrate + NADP+ <=> 2-Oxoglutarate + CO2 + NADPH + H+ (R00267, EC 1.1.1.42). Catalysed by isocitrate dehydrogenase: icdA (MSC49_24790).
(10) Isocitrate => cis-Aconitate. Isocitrate <=> cis-Aconitate + H2O (R01900, EC 4.2.1.3). Catalysed by aconitate hydratase A / 2-methylisocitrate dehydratase: MSC49_05040.
(11) cis-Aconitate => Citrate. Citrate <=> cis-Aconitate + H2O (R01325, EC 4.2.1.3). Catalysed by aconitate hydratase A / 2-methylisocitrate dehydratase: MSC49_05040.
(12) Citrate => (3S)-Citryl-CoA. Reaction R01322. No gene is listed for this step.
(13) (3S)-Citryl-CoA => Oxaloacetate + Acetyl-CoA. Reaction R00354. No gene is listed for this step.

Further reactions
Acetyl-CoA => Malonyl-CoA. ATP + Acetyl-CoA + HCO3- <=> ADP + Orthophosphate + Malonyl-CoA (R00742, EC 6.4.1.2). Catalysed by acetyl-CoA carboxylase, biotin carboxylase subunit: accC (MSC49_32540); acetyl-CoA carboxylase carboxyl transferase subunit alpha: accA (MSC49_13670); acetyl-CoA carboxylase carboxyl transferase subunit beta: accD (MSC49_01030); acetyl-CoA carboxylase biotin carboxyl carrier protein: accB (MSC49_32550).
(S)-Methylmalonyl-CoA => (R)-Methylmalonyl-CoA. (R)-Methylmalonyl-CoA <=> (S)-Methylmalonyl-CoA (R02765, EC 5.1.99.1). Catalysed by methylmalonyl-CoA/ethylmalonyl-CoA epimerase: MSC49_28080.
(R)-Methylmalonyl-CoA <=> Succinyl-CoA (R00833, EC 5.4.99.2). Catalysed by methylmalonyl-CoA mutase: mutA_1 (MSC49_33170), mutA_2 (MSC49_35790).
L-Malyl-CoA <=> Acetyl-CoA + Glyoxylate (R00473, EC 4.1.3.24). Catalysed by malyl-CoA/(S)-citramalyl-CoA lyase: MSC49_04610, mclA (MSC49_35030).
Propanoyl-CoA => L-erythro-3-Methylmalyl-CoA. Propanoyl-CoA + Glyoxylate <=> L-erythro-3-Methylmalyl-CoA (R00934, EC 4.1.3.24). Catalysed by malyl-CoA/(S)-citramalyl-CoA lyase: MSC49_04610, mclA.
L-erythro-3-Methylmalyl-CoA => 2-Methylfumaryl-CoA. L-erythro-3-Methylmalyl-CoA <=> 2-Methylfumaryl-CoA + H2O (R05076, EC 4.2.1.148). Catalysed by 2-methylfumaryl-CoA hydratase: MSC49_27390.
(3S)-Citramalyl-CoA <=> Acetyl-CoA + Pyruvate (R00237, EC 4.1.3.25). Catalysed by malyl-CoA/(S)-citramalyl-CoA lyase: MSC49_04610, mclA.
Acetoacetyl-CoA => Acetyl-CoA. 2 Acetyl-CoA <=> CoA + Acetoacetyl-CoA (R00238, EC 2.3.1.9). Catalysed by acetyl-CoA C-acetyltransferase: MSC49_08750, phbA (MSC49_18310), thlA (MSC49_32460), MSC49_35310.
Formate + Tetrahydrofolate => 10-Formyltetrahydrofolate. Tetrahydrofolate + Formate + ATP <=> ADP + Orthophosphate + 10-Formyltetrahydrofolate (R00943, EC 6.3.4.3). Catalysed by formate--tetrahydrofolate ligase: fhs (MSC49_04690).
10-Formyltetrahydrofolate => 5,10-Methenyltetrahydrofolate. 5,10-Methenyltetrahydrofolate + H2O <=> 10-Formyltetrahydrofolate + H+ (R01655, EC 3.5.4.9). Catalysed by methylenetetrahydrofolate dehydrogenase (NADP+) / methenyltetrahydrofolate cyclohydrolase: folD (MSC49_27920); methenyltetrahydrofolate cyclohydrolase: MSC49_04650.
5,10-Methenyltetrahydrofolate => 5,10-Methylenetetrahydrofolate. 5,10-Methylenetetrahydrofolate + NADP+ <=> 5,10-Methenyltetrahydrofolate + NADPH (R01220, EC 1.5.1.5). Catalysed by methylenetetrahydrofolate dehydrogenase (NADP+) / methenyltetrahydrofolate cyclohydrolase: folD.
5,10-Methylenetetrahydrofolate => 5-Methyltetrahydrofolate. 5-Methyltetrahydrofolate + NAD+ <=> 5,10-Methylenetetrahydrofolate + NADH + H+ (R07168, EC 1.5.1.54). Catalysed by methylenetetrahydrofolate reductase (NADH): metF (MSC49_35200).
Acetate => Acetyl-CoA. ATP + Acetate + CoA <=> AMP + Diphosphate + Acetyl-CoA (R00235, EC 6.2.1.1). Catalysed by acetyl-CoA synthetase: acsA (MSC49_06060).

Modules complete in this genome
Phosphate acetyltransferase-acetate kinase pathway, acetyl-CoA => acetate (M00579)
